Pathway: Quorum sensing - Lelliottia amnigena
KEGG pathway laz02024
Organism: Lelliottia amnigena (Prokaryotes > Bacteria > Enterobacteria > Lelliottia)
Projected from a reference pathway through KEGG orthologs, so not all of it need apply to this organism.
Class: Cellular Processes > Cellular community - prokaryotes

Quorum sensing (QS) is a regulatory system that allows bacteria to share information about cell density and adjust gene expression accordingly. All QS bacteria produce and release chemical signal molecules called autoinducers (AIs) that increase in concentration as a function of cell density. The most commonly studied AIs belong to one of the following three categories: acylated homoserine lactones, also referred to as AI-1, used by Gram-negative bacteria; peptide signals, used by Gram-positive bacteria; and AI-2, used by both Gram-negative and Gram-positive bacteria. QS can be divided into at least 4 steps: production of AIs by the bacterial cell; release of AIs, either actively or passively, into the surrounding environment; recognition of AIs by specific receptors; and leading to changes in gene regulation once they exceed a threshold concentration. The processes controlled by QS include virulence, competence, conjugation, antibiotic production, motility, sporulation, and biofilm formation.

## Interactions and regulation (reference wiring, genes placed by orthology)
A8A57_17985 [qseC] activates A8A57_17980 [qseB], A8A57_06410 [kdpE] and A8A57_15685 [glrR] by phosphorylation.
A8A57_15685 [glrR] indirectly represses expression of A8A57_04430 [fusK] and A8A57_04435 [fusR].
A8A57_17980 [qseB] induces expression of A8A57_13135 [flhD] and A8A57_13130 [flhC].
A8A57_17980 [qseB] represses expression of A8A57_04430 [fusK] and A8A57_04435 [fusR].
A8A57_15695 [glrK] activates A8A57_15685 [glrR] by phosphorylation.
A8A57_16355 [luxS] is linked to R-THMF (relation type not given).
R-THMF is linked to A8A57_18300 [lsrR] (relation type not given).
A8A57_18300 [lsrR] represses expression of A8A57_18295 [lsrA], A8A57_18280 [lsrB], A8A57_18290 [lsrC], A8A57_18285 [lsrD], A8A57_18275 [lsrF], A8A57_18270 [lsrG], A8A57_18305 [lsrK] and A8A57_18300 [lsrR].
A8A57_04430 [fusK] activates A8A57_04435 [fusR] by phosphorylation.
A8A57_11720 [rpfF] is linked to A8A57_11715 [gmr] via cis-2-Dodecenoic acid.
A8A57_11715 [gmr] acts indirectly on A8A57_16115 [bapA]/A8A57_17785 [bapA].
A8A57_19695 [crp] induces expression of A8A57_01475 [zur].

## Genes
A8A57_16355: S-ribosylhomocysteine lyase [K07173; EC 4.4.1.21]
A8A57_02065: RNA-binding protein Hfq [K03666]
A8A57_11835: anthranilate synthase component I [K01657; EC 4.1.3.27]
A8A57_06655: 3-deoxy-7-phosphoheptulonate synthase [K01626; EC 2.5.1.54]
A8A57_09140: 3-deoxy-7-phosphoheptulonate synthase [K01626; EC 2.5.1.54]
A8A57_15920: 3-deoxy-7-phosphoheptulonate synthase [K01626; EC 2.5.1.54]
A8A57_17985: two-component system sensor histidine kinase QseC [K07645; EC 2.7.13.3]
A8A57_17980: two-component system response regulator QseB [K07666]
A8A57_15695: sensor histidine kinase [K07711; EC 2.7.13.3]
A8A57_15685: two-component system response regulator GlrR [K07715]
A8A57_13135: flagellar transcriptional activator FlhD [K02403]
A8A57_13130: transcriptional regulator FlhC [K02402]
A8A57_06410: two-component system response regulator KdpE [K07667]
A8A57_04430: MASE1 sensor histidine kinase [K20263; EC 2.7.13.3]
A8A57_04435: DNA-binding response regulator [K20264]
A8A57_13300: transcriptional regulator SdiA [K07782]
A8A57_18280: autoinducer 2 ABC transporter substrate-binding protein [K10555]
A8A57_18290: autoinducer 2 ABC transporter permease LsrC [K10556]
A8A57_18285: autoinducer 2 import system permease LsrD [K10557]
A8A57_18295: autoinducer 2 ABC transporter ATP-binding protein LsrA [K10558]
A8A57_18305: autoinducer-2 kinase [K11216; EC 2.7.1.189]
A8A57_18300: transcriptional regulator LsrR [K11531]
A8A57_18275: 3-hydroxy-5-phosphonooxypentane-2,4-dione thiolase LsrF [K08321; EC 2.3.1.245]
A8A57_18270: autoinducer-2 (AI-2) modifying protein LsrG [K11530; EC 5.3.1.32]
A8A57_11365: spermidine/putrescine ABC transporter substrate-binding protein [K02055]
A8A57_11350: spermidine/putrescine ABC transporter permease [K02053]
A8A57_11355: spermidine/putrescine ABC transporter permease [K02054]
A8A57_11360: ABC transporter ATP-binding protein [K02052]
A8A57_13230: branched chain amino acid ABC transporter substrate-binding protein [K01999]
A8A57_20115: branched-chain amino acid ABC transporter substrate-binding protein [K01999]
A8A57_20135: branched-chain amino acid ABC transporter substrate-binding protein [K01999]
A8A57_13235: branched-chain amino acid ABC transporter permease LivH [K01997]
A8A57_20110: branched-chain amino acid ABC transporter permease LivH [K01997]
A8A57_13240: branched-chain amino acid ABC transporter permease [K01998]
livM (A8A57_20105): high-affinity branched-chain amino acid ABC transporter permease LivM [K01998]
A8A57_13245: ABC transporter ATP-binding protein [K01995]
livG (A8A57_20100): high-affinity branched-chain amino acid ABC transporter ATP-binding protein LivG [K01995]
A8A57_13250: ABC transporter ATP-binding protein [K01996]
livF (A8A57_20095): ABC transporter ATP-binding protein [K01996]
rcsA (A8A57_13465): helix-turn-helix transcriptional regulator [K07781]
A8A57_11720: enoyl-CoA hydratase [K13816]
A8A57_11715: cyclic di-GMP phosphodiesterase [K14051; EC 3.1.4.52]
A8A57_16115: Ig-like domain repeat protein [K20276]
A8A57_17785: type 1 secretion target domain-containng protein [K20276]
A8A57_12350: long-chain-fatty-acid--CoA ligase [K01897; EC 6.2.1.3]
A8A57_19695: cAMP-activated global transcriptional regulator CRP [K10914]
A8A57_01475: transcriptional regulator Zur [K09823]
A8A57_11765: GTP cyclohydrolase II [K01497; EC 3.5.4.25]
A8A57_04690: riboflavin biosynthesis protein RibD [K11752; EC 3.5.4.26, 1.1.1.193]
A8A57_01840: EamA-like transporter family protein [K09936]
A8A57_01845: EamA-like transporter family protein [K09936]
A8A57_11295: hypothetical protein [K09936]
A8A57_10385: transporter [K18139]
A8A57_14250: multidrug transporter permease [K18139]
A8A57_07955: oligopeptide ABC transporter substrate-binding protein OppA [K15580]
A8A57_11520: peptide ABC transporter substrate-binding protein [K15580]
A8A57_11995: oligopeptide ABC transporter substrate-binding protein OppA [K15580]
oppB (A8A57_11990): oligopeptide transporter permease [K15581]
A8A57_11985: peptide ABC transporter permease [K15582]
oppD (A8A57_11980): oligopeptide ABC transporter ATP-binding protein OppD [K15583]
A8A57_11975: oligopeptide ABC transporter ATP-binding protein OppF [K10823]
A8A57_04285: ABC transporter substrate-binding protein [K02035]
A8A57_10985: peptide ABC transporter substrate-binding protein [K02035]
A8A57_14060: ABC transporter substrate-binding protein [K02035]
A8A57_17840: peptide ABC transporter substrate-binding protein [K02035]
A8A57_04290: ABC transporter permease [K02033]
A8A57_10990: ABC transporter permease [K02033]
A8A57_14055: ABC transporter permease [K02033]
A8A57_17835: peptide permease [K02033]
A8A57_04295: ABC transporter permease [K02034]
A8A57_10995: D-ala-D-ala transporter subunit [K02034]
A8A57_14050: ABC transporter permease [K02034]
A8A57_17830: ABC transporter permease [K02034]
dppD (A8A57_04275): ABC transporter ATP-binding protein [K02031]
A8A57_11000: ABC transporter ATP-binding protein [K02031]
A8A57_14045: ABC transporter ATP-binding protein [K02031]
A8A57_17825: ABC transporter ATP-binding protein [K02031]
A8A57_04280: oligopeptide ABC transporter ATP-binding protein [K02032]
A8A57_11005: ABC transporter ATP-binding protein [K02032]
A8A57_14040: ABC transporter ATP-binding protein [K02032]
A8A57_17820: ABC transporter ATP-binding protein [K02032]
A8A57_00205: membrane protein insertase YidC [K03217]
A8A57_01170: preprotein translocase subunit SecE [K03073]
A8A57_18690: preprotein translocase subunit SecG [K03075]
A8A57_19420: preprotein translocase subunit SecY [K03076]
A8A57_04650: preprotein translocase subunit YajC [K03210]
A8A57_03695: preprotein translocase subunit SecA [K03070; EC 7.4.2.8]
A8A57_20160: signal recognition particle-docking protein FtsY [K03110]
A8A57_00770: protein-export chaperone SecB [K03071]
A8A57_15975: signal recognition particle protein [K03106; EC 3.6.5.4]
